Amino sugar and nucleotide sugar metabolism in Bipolaris sorokiniana
Subsystem of Bipolaris sorokiniana Step 82 post secure gene annotations (JorgeAEP/JorgeEspejel_MasterThesis), a genome-scale metabolic model of Bipolaris sorokiniana. It holds 23 reactions and 25 genes.

reaction | equation | compartment | EC | gene rule | PMID
R00022: chitobiose N-acetylglucosaminohydrolase | H2O + Chitobiose ⇌ 2 N-Acetyl-D-glucosamine | cytosol | 3.2.1.52 | XP_007703197.1 or XP_007695599.1 or XP_007700591.1 | -
R00760: ATP:D-fructose 6-phosphotransferase | ATP + D-Fructose ⇌ ADP + D-Fructose 6-phosphate | cytosol | 2.7.1.1, 2.7.1.4 | COCSADRAFT_328020 or COCSADRAFT_130382 | -
R00768: L-glutamine:D-fructose-6-phosphate isomerase (deaminating); | L-Glutamine + D-Fructose 6-phosphate ⇌ L-Glutamate + D-Glucosamine 6-phosphate | cytosol | 2.6.1.16 | COCSADRAFT_38893 | -
R00765: D-glucosamine-6-phosphate aminohydrolase (ketol isomerizing); | H2O + D-Glucosamine 6-phosphate → Ammonia + D-Fructose 6-phosphate | cytosol | 3.5.99.6 | COCSADRAFT_39527 | -
R00772: D-mannose-6-phosphate aldose-ketose-isomerase | D-Mannose 6-phosphate ⇌ D-Fructose 6-phosphate | cytosol | 5.3.1.8 | COCSADRAFT_98809 | -
R13199: alpha-D-glucose-6-phosphate aldose-ketose-isomerase | alpha-D-Glucose 6-phosphate ⇌ D-Fructose 6-phosphate | cytosol | 5.3.1.9 | COCSADRAFT_36190 | -
R01961: ATP:D-glucosamine 6-phosphotransferase | ATP + D-Glucosamine ⇌ ADP + D-Glucosamine 6-phosphate | cytosol | 2.7.1.1, 2.7.1.8 | COCSADRAFT_328020 or COCSADRAFT_130382 | -
R02058: acetyl-CoA:D-glucosamine-6-phosphate N-acetyltransferase | Acetyl-CoA + D-Glucosamine 6-phosphate ⇌ CoA + N-Acetyl-D-glucosamine 6-phosphate | cytosol | 2.3.1.4 | COCSADRAFT_130460 | -
R02059: N-acetyl-D-glucosamine-6-phosphate amidohydrolase | H2O + N-Acetyl-D-glucosamine 6-phosphate ⇌ Acetate + D-Glucosamine 6-phosphate | cytosol | 3.5.1.25 | XP_007703196.1 | -
R08193: N-acetyl-D-glucosamine 1-phosphate 1,6-phosphomutase | N-Acetyl-D-glucosamine 6-phosphate ⇌ N-Acetyl-alpha-D-glucosamine 1-phosphate | cytosol | 5.4.2.3 | COCSADRAFT_39906 | -
R00416: UTP:N-acetyl-alpha-D-glucosamine-1-phosphate uridylyltransferase | UTP + N-Acetyl-alpha-D-glucosamine 1-phosphate ⇌ Diphosphate + UDP-N-acetyl-alpha-D-glucosamine | cytosol | 2.7.7.23 | COCSADRAFT_203477 | -
R01092: ATP:alpha-D-galactose 1-phosphotransferase | ATP + alpha-D-Galactose ⇌ ADP + alpha-D-Galactose 1-phosphate | cytosol | 2.7.1.6 | COCSADRAFT_240203 | -
R00955: UDP-glucose:alpha-D-galactose-1-phosphate uridylyltransferase | UDP-glucose + alpha-D-Galactose 1-phosphate ⇌ UDP-alpha-D-galactose + D-Glucose 1-phosphate | cytosol | 2.7.7.12 | COCSADRAFT_36212 | -
R00291: UDP-glucose 4-epimerase; | UDP-glucose ⇌ UDP-alpha-D-galactose | cytosol | 5.1.3.2 | COCSADRAFT_214250 or COCSADRAFT_254700 or COCSADRAFT_71801 | -
R00505: UDP-alpha-D-galactopyranose furanomutase | UDP-alpha-D-galactose ⇌ UDP-alpha-D-galactofuranose | cytosol | 5.4.99.9 | COCSADRAFT_160857 | -
R00289: UTP:alpha-D-glucose-1-phosphate uridylyltransferase | UTP + D-Glucose 1-phosphate ⇌ Diphosphate + UDP-glucose | cytosol | 2.7.7.9, 2.7.7.64 | COCSADRAFT_36632 | -
R00959: alpha-D-glucose 1-phosphate 1,6-phosphomutase | D-Glucose 1-phosphate ⇌ alpha-D-Glucose 6-phosphate | cytosol | 5.4.2.2, 5.4.2.5 | COCSADRAFT_124799 or COCSADRAFT_35048 | -
R01786: ATP:alpha-D-glucose 6-phosphotransferase | ATP + alpha-D-Glucose ⇌ ADP + alpha-D-Glucose 6-phosphate | cytosol | 2.7.1.1, 2.7.1.2 | COCSADRAFT_328020 or COCSADRAFT_130382 | -
R01326: ATP:D-mannose 6-phosphotransferase | ATP + D-Mannose ⇌ ADP + D-Mannose 6-phosphate | cytosol | 2.7.1.1, 2.7.1.7 | COCSADRAFT_328020 or COCSADRAFT_130382 | -
R01818: D-mannose 6-phosphate 1,6-phosphomutase | D-Mannose 6-phosphate ⇌ D-Mannose 1-phosphate | cytosol | 5.4.2.8 | COCSADRAFT_95556 | -
R00885: GTP:alpha-D-mannose-1-phosphate guanylyltransferase | GTP + D-Mannose 1-phosphate ⇌ Diphosphate + GDP-mannose | cytosol | 2.7.7.13 | COCSADRAFT_167379 or COCSADRAFT_196126 | -
R08967: ATP:N-acetyl-D-galactosamine 1-phosphotransferase | ATP + N-Acetyl-D-galactosamine ⇌ ADP + N-Acetyl-alpha-D-galactosamine 1-phosphate | cytosol | 2.7.1.157, 2.7.1.162 | COCSADRAFT_240203 | -
R10183: UTP:N-acetyl-alpha-D-galactosamine-1-phosphate uridylyltransferase | UTP + N-Acetyl-alpha-D-galactosamine 1-phosphate ⇌ Diphosphate + UDP-N-acetyl-D-galactosamine | cytosol | 2.7.7.83 | COCSADRAFT_203477 | -